# Cellular respiration > oxidative phosphorylation > cytochrome c reductase complex > component QCR10

Organism: Spirodela polyrhiza
Source: MapMan bin assignment (PLAZA 5.0)

Genes assigned to this bin (1):
- Spipo3G0005800

Identifier: 2.4.3.9
Parent bin: Cellular respiration > oxidative phosphorylation > cytochrome c reductase complex
